Gluconeogenesis in Chamaesiphon polymorphus CCALA 037

Class: Carbohydrate biosynthesis. Proteins placed by automatic annotation (unreviewed entries).

Member: pyruvate, water dikinase (EC 2.7.9.2). Genes: C7B77_11335 (A0A2T1GG10)
  pyruvate + ATP + H2O = phosphoenolpyruvate + AMP + phosphate + 2 H(+) [RHEA:11364]
Member: glucose-6-phosphate isomerase (EC 5.3.1.9). Genes: pgi (C7B77_21020, A0A2T1G3W6)
  alpha-D-glucose 6-phosphate = beta-D-fructose 6-phosphate [RHEA:11816]
